Organism: Zea mays
Source: MapMan bin assignment (PLAZA 5.0)

Genes assigned to this bin (5):
- LOC100285763 (glutathione S-transferase theta-1)
- LOC103645629 (glutathione S-transferase T1)
- LOC103652802 (glutathione S-transferase T1)
- Zm00001eb139950
- Zm00001eb266670

MapMan bin: Redox homeostasis > glutathione-based redox regulation > glutathione S-transferase activities > class theta glutathione S-transferase
Identifier: 10.3.3.2
Parent bin: Redox homeostasis > glutathione-based redox regulation > glutathione S-transferase activities
